MapMan bin: Redox homeostasis > thiol-based redox regulation > thioredoxin activities > X-type thioredoxin
Species: Coffea canephora
Database: MapMan bin assignment (PLAZA 5.0)
Identifier: 10.4.3.4
Parent bin: Redox homeostasis > thiol-based redox regulation > thioredoxin activities

Genes assigned to this bin (1):
- Cc00_g16790
